MapMan bin: Vesicle trafficking > exocytic trafficking > Exocyst complex > component EXO70
Species: Acer truncatum
Database: MapMan bin assignment (PLAZA 5.0)
Identifier: 22.5.1.1
Parent bin: Vesicle trafficking > exocytic trafficking > Exocyst complex

Genes assigned to this bin (13):
Atru.chr3.3803, Atru.chr13.840, Atru.chr9.1045, Atru.chr3.4116, Atru.chr3.3802, Atru.chr12.1064, Atru.chr8.457, Atru.chr1.2699, Atru.chr1.4069, Atru.chr6.2611, Atru.chr9.568, Atru.chr8.1374, Atru.chr7.2655
